MapMan bin: Cell cycle organisation > mitosis and meiosis > metaphase to anaphase transition > Anaphase-Promoting Complex/Cyclosome (APC/C)-dependent ubiquitination > APC/C E3 ubiquitin protein ligase complex > catalytic core subcomplex > component APC10
Species: Triticum aestivum
Database: MapMan bin assignment (PLAZA 5.0)
Identifier: 13.3.3.1.1.3.2
Parent bin: Cell cycle organisation > mitosis and meiosis > metaphase to anaphase transition > Anaphase-Promoting Complex/Cyclosome (APC/C)-dependent ubiquitination > APC/C E3 ubiquitin protein ligase complex > catalytic core subcomplex

Genes assigned to this bin (10):
LOC123065265, LOC123069631, LOC123100039, LOC123107694, LOC123134908, LOC123145995, LOC123150681, LOC123177691, TraesCS1D03G0766900, TraesCS6A03G0165700
